AGORA2 Eubacterium dolichum DSM 3991: NAD metabolism
Organism: Eubacterium dolichum DSM 3991
10 reactions and 8 genes.

1. NAD Kinase (NADK), EC 2.7.1.23
   ATP + NAD+ → ADP + H+ + NADP+  (cytosol)
   Genes: 428127.7.peg.788

2. NAD kinase (dTTP) (NADK2), EC 2.7.1.23
   dTTP + NAD+ → dTDP + H+ + NADP+  (cytosol)
   Genes: 428127.7.peg.788

3. Purine-Nucleoside Phosphorylase (PNP), EC 2.4.2.-, 2.4.2.1
   phosphate + N-Ribosylnicotinamide ⇌ H+ + Nicotinamide + alpha-D-Ribose 1-phosphate  (cytosol)
   Genes: 428127.7.peg.1604

4. nicotinamidase (NNAM), EC 3.5.1.19
   H2O + Nicotinamide → Nicotinate + Ammonium  (cytosol)
   Genes: 428127.7.peg.1667

5. NAPRTase (NAPRT), EC 2.4.2.11
   H+ + Nicotinate + 5-Phospho-alpha-D-ribose 1-diphosphate → Nicotinate D-ribonucleotide + Diphosphate  (cytosol)
   Genes: 428127.7.peg.1668

6. Nicotinate-Nucleotide Adenylyltransferase (NNATr), EC 2.7.7.1, 2.7.7.18
   ATP + H+ + Nicotinate D-ribonucleotide → Deamino-NAD+ + Diphosphate  (cytosol)
   Genes: 428127.7.1192_4.peg

7. NAD synthase (nh3) (NADS1), EC 6.3.1.5, 6.3.5.1
   ATP + Deamino-NAD+ + Ammonium → AMP + H+ + NAD+ + Diphosphate  (cytosol)
   Genes: 428127.7.1303.peg

8. NAD Synthase (Glutamine-Hydrolysing) (NADS2), EC 6.3.5.1
   ATP + Deamino-NAD+ + L-glutamine + H2O → AMP + L-glutamate + H+ + NAD+ + Diphosphate  (cytosol)
   Genes: 428127.7.peg.1303

9. Nicotinate D-Ribonucleotide Phosphohydrolase (NT5C), EC 3.1.3.-, 3.1.3.5
   H2O + Nicotinate D-ribonucleotide → Nicotinate D-ribonucleoside + phosphate  (cytosol)
   Genes: 428127.7.peg.1048

10. nucleotide phosphatase (NP1_r), EC 2.4.2.1
   H+ + Nicotinate + alpha-D-Ribose 1-phosphate ⇌ Nicotinate D-ribonucleoside + phosphate  (cytosol)
   Genes: 428127.7.peg.1604

Genes: 428127.7.peg.788, 428127.7.1303.peg, 428127.7.peg.1303, 428127.7.peg.1668, 428127.7.peg.1667, 428127.7.1192_4.peg, 428127.7.peg.1604, 428127.7.peg.1048